Organism: Shewanella canadensis. Proteins placed by automatic annotation (unreviewed entries).

Member: tRNA (guanine(46)-N(7))-methyltransferase (EC 2.1.1.33). Genes: trmB (EKG38_09270, A0A3S0RY71)
  guanosine(46) in tRNA + S-adenosyl-L-methionine = N(7)-methylguanosine(46) in tRNA + S-adenosyl-L-homocysteine [RHEA:42708]

Pathway: N(7)-methylguanine-tRNA biosynthesis (trna modification) in Shewanella canadensis.
